Organism: Arabidopsis thaliana
Source: MapMan bin assignment (Mercator4 X4, Ensembl Plants 39)

Genes assigned to this bin (3):
- TIP3;1 (Aquaporin-like superfamily protein)
- TIP2;3 (tonoplast intrinsic protein 2;3)
- TIP2 (tonoplast intrinsic protein 2)

MapMan bin: Solute transport > channels > MIP family > tonoplast intrinsic protein (TIP-type)
Identifier: 24.3.1.3
Parent bin: Solute transport > channels > MIP family
